# Starch and sucrose metabolism - Alcanivorax borkumensis
KEGG pathway abo00500
Organism: Alcanivorax borkumensis (Prokaryotes > Bacteria > other Gammaproteobacteria > Alcanivorax)
The steps and any description are KEGG's general ones. This genome's genes are matched to them by orthology.
Class: Metabolism > Carbohydrate metabolism

Reactions:
D-Glucose 1-phosphate => UDP-glucose. UTP + D-Glucose 1-phosphate <=> Diphosphate + UDP-glucose (R00289, EC 2.7.7.9). Catalysed by UTP--glucose-1-phosphate uridylyltransferase: galU (ABO_0934).
D-Glucose 1-phosphate <=> D-Glucose 6-phosphate (R08639, EC 5.4.2.2). Catalysed by phosphomannomutase / phosphoglucomutase: pgm (ABO_0211), algC (ABO_0937).
D-Glucose 6-phosphate <=> D-Fructose 6-phosphate (R00771, EC 5.3.1.9). Catalysed by glucose-6-phosphate isomerase: pgi (ABO_0936).

Compounds on the reference map, across all species:
UDP-glucose; D-Glucose; D-Fructose 6-phosphate; Sucrose; D-Glucose 6-phosphate; D-Fructose; D-Glucose 1-phosphate; Cellobiose; Maltose; Isomaltose; Starch; Dextran; GDP-glucose; ADP-glucose; CDP-glucose; beta-D-Glucose 1-phosphate; alpha,alpha'-Trehalose 6-phosphate; Amylose; Dextrin; Cellulose; beta-D-Glucoside; 1,3-beta-D-Glucan; Cyclomaltodextrin; alpha,alpha-Trehalose; alpha-D-Glucose 1,6-bisphosphate; Levanbiose; Cellodextrin; Maltodextrin; Sucrose 6'-phosphate; Maltose 6'-phosphate; (2,1-beta-D-Fructosyl)n; 6-Phospho-beta-D-glucosyl-(1,4)-D-glucose; 3-Ketosucrose; Levan; 1-alpha-D-[(1->4)-alpha-D-Glucosyl](n-1)-alpha-D-glucopyranoside; Sucrose 6-phosphate; alpha-Maltose 1-phosphate

Related pathways:
Glycolysis / Gluconeogenesis; Mycolic acid biosynthesis; Amino sugar and nucleotide sugar metabolism
